Glycosaminoglycan biosynthesis - chondroitin sulfate / dermatan sulfate - Nanorana parkeri (Xizang Plateau frog)
KEGG pathway npr00532
Organism: Nanorana parkeri (Xizang Plateau frog) (Eukaryotes > Animals > Amphibians > Anura)
Derived from the reference map by orthology, which does not show that the pathway is active here.
Class: Metabolism > Glycan biosynthesis and metabolism

[Glycosaminoglycan biosynthesis, linkage tetrasaccharide (module M00057, complete in this genome)]
1) [Protein]-L-serine => (Xyl)1 (Ser)1. UDP-D-xylose + [Protein]-L-serine <=> UDP + G00154 (R05925, EC 2.4.2.26). Catalysed by protein xylosyltransferase: XYLT2 (108796396), XYLT1 (108799804).
2) (Xyl)1 (Ser)1 => (Gal)1 (Xyl)1 (Ser)1. UDP-D-galactose + G00154 <=> UDP + G00155 (R05926, EC 2.4.1.133). Catalysed by xylosylprotein 4-beta-galactosyltransferase: B4GALT7 (108798025).
3) (Gal)1 (Xyl)1 (Ser)1 => (Gal)2 (Xyl)1 (Ser)1. UDP-D-galactose + G00155 <=> UDP + G00156 (R05927, EC 2.4.1.134). Catalysed by galactosylxylosylprotein 3-beta-galactosyltransferase: B3GALT6 (108784315).
4) (Gal)2 (Xyl)1 (Ser)1 => (Gal)2 (GlcA)1 (Xyl)1 (Ser)1. UDP-D-glucuronate + G00156 <=> UDP + G00157 (R05928, EC 2.4.1.135). Catalysed by galactosylgalactosylxylosylprotein 3-beta-glucuronosyltransferase 3: B3GAT3 (108794145).

[Glycosaminoglycan biosynthesis, chondroitin sulfate backbone (module M00058, complete in this genome)]
1) (Gal)2 (GlcA)1 (Xyl)1 (Ser)1 => (Gal)2 (GalNAc)1 (GlcA)1 (Xyl)1 (Ser)1. UDP-N-acetyl-D-galactosamine + G00157 <=> UDP + G00158 (R05929, EC 2.4.1.174). Catalysed by chondroitin sulfate N-acetylgalactosaminyltransferase 1/2: CSGALNACT2 (108786604), CSGALNACT1 (108804915).
2) (Gal)2 (GalNAc)1 (GlcA)1 (Xyl)1 (Ser)1 => (Gal)2 (GalNAc)1 (GlcA)2 (Xyl)1 (Ser)1. UDP-D-glucuronate + G00158 <=> UDP + G00159 (R05931, EC 2.4.1.226). Catalysed by chondroitin polymerizing factor: CHPF (108792306); chondroitin polymerizing factor 2: 108804119; chondroitin sulfate synthase: CHSY1 (108795493), 108797053.
3) (Gal)2 (GalNAc)1 (GlcA)2 (Xyl)1 (Ser)1 => (Gal)2 (GalNAc)2 (GlcA)2 (Xyl)1 (Ser)1. UDP-N-acetyl-D-galactosamine + G00159 <=> UDP + G00160 (R05932, EC 2.4.1.175). Catalysed by chondroitin polymerizing factor: CHPF; chondroitin sulfate synthase: CHSY1, 108797053.

[Further reactions]
- Chondroitin <=> Dermatan (R04104, EC 5.1.3.19). Catalysed by chondroitin-glucuronate 5-epimerase: DSE (108792973), DSEL (108801164).

[Other genes on the map]
- CHST11 (108784926): chondroitin 4-sulfotransferase 11 [K01017; EC 2.8.2.5]
- CHST3 (108790912): chondroitin 6-sulfotransferase 3 [K01020; EC 2.8.2.17]
- UST (108789385): dermatan/chondrotin sulfate uronyl 2-O-sulfotransferase UST [K03193; EC 2.8.2.-]
- CHST12 (108786200): chondroitin 4-sulfotransferase 12 [K04742; EC 2.8.2.5]
- CHST7 (108792111): chondroitin 6-sulfotransferase 7 [K04743; EC 2.8.2.17]
- 108802185: chondroitin 4-sulfotransferase 13 [K07779; EC 2.8.2.5]
- CHST14 (108799094): dermatan 4-sulfotransferase 1 [K08105; EC 2.8.2.35]
- CHST15 (108784782): N-acetylgalactosamine 4-sulfate 6-O-sulfotransferase [K08106; EC 2.8.2.33]

[Modules complete in this genome]
- Glycosaminoglycan biosynthesis, linkage tetrasaccharide (M00057)
- Glycosaminoglycan biosynthesis, chondroitin sulfate backbone (M00058)
